Organism: Actinocatenispora comari. Proteins placed by automatic annotation (unreviewed entries).

Sub-pathway: L-tryptophan from chorismate
Step 1 of 5: anthranilate synthase (EC 4.1.3.27). Genes: trpE (NUM_12850, A0A8J4EJ83)
  chorismate + L-glutamine = anthranilate + pyruvate + L-glutamate + H(+) [RHEA:21732]
Step 2 of 5: anthranilate phosphoribosyltransferase (EC 2.4.2.18). Genes: trpD1 (NUM_41000, A0A8J4ACM1)
  N-(5-phospho-beta-D-ribosyl)anthranilate + diphosphate = 5-phospho-alpha-D-ribose 1-diphosphate + anthranilate [RHEA:11768]
Step 4 of 5: indole-3-glycerol-phosphate synthase (EC 4.1.1.48). Genes: trpC (NUM_12830, A0A8J4A997)
  1-(2-carboxyphenylamino)-1-deoxy-D-ribulose 5-phosphate + H(+) = (1S,2R)-1-C-(indol-3-yl)glycerol 3-phosphate + CO2 + H2O [RHEA:23476]
Step 5 of 5: tryptophan synthase (EC 4.2.1.20). Genes: trpA (NUM_12810, A0A8J4ABC2), trpB (NUM_12820, A0A8J4AC62)
  (1S,2R)-1-C-(indol-3-yl)glycerol 3-phosphate + L-serine = D-glyceraldehyde 3-phosphate + L-tryptophan + H2O [RHEA:10532]

Pathway: L-tryptophan biosynthesis (amino-acid biosynthesis) in Actinocatenispora comari.
